# Spliceosome - Hippocampus comes (tiger tail seahorse)
KEGG pathway hcq03040
Organism: Hippocampus comes (tiger tail seahorse) (Eukaryotes > Animals > Fishes > other Teleostei)
Derived from the reference map by orthology, which does not show that the pathway is active here.
Class: Genetic Information Processing > Transcription

Genes
- hspa8b (109518447): heat shock cognate 71 kDa protein-like [K03283]
- hspa8 (109519592): heat shock cognate 71 kDa protein [K03283]
- 109524867: heat shock 70 kDa protein 1-like [K03283]
- 109525038: heat shock 70 kDa protein 1-like [K03283]
- 109525065: heat shock 70 kDa protein 1-like [K03283]
- 109525669: heat shock cognate 71 kDa protein-like [K03283]
- 109528316: heat shock 70 kDa protein 1 [K03283]
- snw1 (109528430): SNW domain-containing protein 1 [K06063]
- ppie (109520809): peptidyl-prolyl isomerase E (cyclophilin E) [K09564; EC 5.2.1.8]
- prpf19 (109518805): pre-mRNA-processing factor 19 [K10599; EC 2.3.2.27]
- snrpb (109522681): small nuclear ribonucleoprotein B and B' [K11086]
- snrpd1 (109516502): small nuclear ribonucleoprotein D1 [K11087]
- snrpd3 (109523435): small nuclear ribonucleoprotein D3 [K11088]
- snrpa (109526399): U1 small nuclear ribonucleoprotein A [K11091]
- 109529796: U2 small nuclear ribonucleoprotein A' [K11092]
- snrnp70 (109524752): U1 small nuclear ribonucleoprotein 70kDa [K11093]
- snrpb2 (109527651): U2 small nuclear ribonucleoprotein B'' [K11094]
- snrpc (109508241): U1 small nuclear ribonucleoprotein C [K11095]
- snrpd2 (109512867): small nuclear ribonucleoprotein D2 [K11096]
- snrpe (109521604): small nuclear ribonucleoprotein E [K11097]
- 109508638: small nuclear ribonucleoprotein F [K11098]
- snrpf (109530060): small nuclear ribonucleoprotein F [K11098]
- snrpg (109528623): small nuclear ribonucleoprotein G [K11099]
- sart1 (109511167): U4/U6.U5 tri-snRNP-associated protein 1 [K11984]
- lsm2 (109532361): U6 snRNA-associated Sm-like protein LSm2 [K12621]
- lsm3 (109510258): U6 snRNA-associated Sm-like protein LSm3 [K12622]
- lsm4 (109518980): U6 snRNA-associated Sm-like protein LSm4 [K12623]
- lsm5 (109518803): U6 snRNA-associated Sm-like protein LSm5 [K12624]
- lsm6 (109510982): U6 snRNA-associated Sm-like protein LSm6 [K12625]
- lsm7 (109522061): U6 snRNA-associated Sm-like protein LSm7 [K12626]
- lsm8 (109532674): U6 snRNA-associated Sm-like protein LSm8 [K12627]
- prpf4 (109525120): U4/U6 small nuclear ribonucleoprotein PRP4 [K12662]
- ppil1 (109531464): peptidyl-prolyl cis-trans isomerase-like 1 [K12733; EC 5.2.1.8]
- hnrnpa3 (109507864): heterogeneous nuclear ribonucleoprotein A1/A3 [K12741]
- 109531350: heterogeneous nuclear ribonucleoprotein A1/A3 [K12741]
- ddx46 (109517559): ATP-dependent RNA helicase DDX46/PRP5 [K12811; EC 5.6.2.7]
- dhx16 (109521004): pre-mRNA-splicing factor ATP-dependent RNA helicase DHX16 [K12813; EC 5.6.2.6]
- dhx38 (109525962): pre-mRNA-splicing factor ATP-dependent RNA helicase DHX38/PRP16 [K12815; EC 5.6.2.6]
- cdc40 (109518121): pre-mRNA-processing factor 17 [K12816]
- prpf18 (109507596): pre-mRNA-splicing factor 18 [K12817]
- 109530161: ATP-dependent RNA helicase DHX8/PRP22 [K12818; EC 5.6.2.6]
- dhx8 (109530179): ATP-dependent RNA helicase DHX8/PRP22 [K12818; EC 5.6.2.6]
- slu7 (109515903): pre-mRNA-processing factor SLU7 [K12819]
- dhx15 (109507041): putative pre-mRNA-splicing factor ATP-dependent RNA helicase PRP1 [K12820; EC 5.6.2.6]
- 109519814: pre-mRNA-splicing factor ATP-dependent RNA helicase DHX15 isoform X1 [K12820; EC 5.6.2.6]
- prpf40a (109519378): pre-mRNA-processing factor 40 [K12821]
- ddx5 (109508484): probable ATP-dependent RNA helicase DDX5 isoform X1 [K12823; EC 5.6.2.7]
- 109519889: probable ATP-dependent RNA helicase DDX5 [K12823; EC 5.6.2.7]
- tcerg1b (109531966): transcription elongation regulator 1 [K12824]
- sf3a1 (109511037): splicing factor 3A subunit 1 [K12825]
- sf3a2 (109507420): splicing factor 3A subunit 2 [K12826]
- sf3a3 (109507695): splicing factor 3A subunit 3 [K12827]
- sf3b1 (109519970): splicing factor 3B subunit 1 [K12828]
- sf3b2 (109506945): splicing factor 3B subunit 2 [K12829]
- sf3b3 (109526809): splicing factor 3B subunit 3 [K12830]
- sf3b4 (109514585): splicing factor 3B subunit 4 [K12831]
- sf3b6 (109508145): pre-mRNA branch site protein p14 [K12833]
- phf5a (109512349): PHD finger-like domain-containing protein 5A [K12834]
- ddx42 (109531660): ATP-dependent RNA helicase DDX42 [K12835; EC 5.6.2.7]
- u2af2a (109515368): splicing factor U2AF 65 kDa subunit [K12837]
- 109527818: splicing factor U2AF 65 kDa subunit [K12837]
- puf60a (109518865): poly(U)-binding-splicing factor PUF60 [K12838]
- puf60 (109529849): poly(U)-binding-splicing factor PUF60 [K12838]
- smndc1 (109510185): survival of motor neuron-related-splicing factor 30 [K12839]
- rbm17 (109528859): splicing factor 45 [K12840]
- cherp (109516948): calcium homeostasis endoplasmic reticulum protein [K12841]
- 109517855: U2-associated protein SR140 [K12842]
- u2surp (109524155): U2-associated protein SR140 [K12842]
- prpf3 (109522801): U4/U6 small nuclear ribonucleoprotein PRP3 [K12843]
- prpf31 (109515292): U4/U6 small nuclear ribonucleoprotein PRP31 [K12844]
- snu13b (109516574): NHP2-like protein 1 [K12845]
- snrnp27 (109525083): U4/U6.U5 tri-snRNP-associated protein 3 [K12846]
- usp39 (109510448): U4/U6.U5 tri-snRNP-associated protein 2 [K12847]
- zmat2 (109517889): U4/U6.U5 tri-snRNP component SNU23 [K12848]
- 109527847: pre-mRNA-splicing factor 38A [K12849]
- prpf38b (109507380): pre-mRNA-splicing factor 38B [K12850]
- eftud2 (109519335): 116 kDa U5 small nuclear ribonucleoprotein component [K12852]
- snrnp200 (109511216): pre-mRNA-splicing helicase BRR2 [K12854; EC 5.6.2.6]
- prpf6 (109514947): pre-mRNA-processing factor 6 [K12855]
- prpf8 (109525464): pre-mRNA-processing factor 8 [K12856]
- snrnp40 (109518375): Prp8 binding protein [K12857]
- ddx23 (109528547): ATP-dependent RNA helicase DDX23/PRP28 [K12858; EC 5.6.2.7]
- txnl4a (109519638): U5 snRNP protein, DIM1 family [K12859]
- cdc5l (109510191): LOW QUALITY PROTEIN: cell division cycle 5-like protein [K12860]
- bcas2 (109517769): pre-mRNA-splicing factor SPF27 [K12861]
- plrg1 (109517207): pleiotropic regulator 1 [K12862]
- cwc15 (109512550): protein CWC15 [K12863]
- ctnnbl1 (109511735): beta-catenin-like protein 1 [K12864]
- pqbp1 (109513016): polyglutamine-binding protein 1 [K12865]
- wbp11 (109516438): WW domain-binding protein 11 [K12866]
- xab2 (109507633): pre-mRNA-splicing factor SYF1 [K12867]
- syf2 (109520808): pre-mRNA-splicing factor SYF2 [K12868]
- crnkl1 (109531795): crooked neck [K12869]
- isy1 (109522402): pre-mRNA-splicing factor ISY1 [K12870]
- ccdc12 (109518045): coiled-coil domain-containing protein 12 [K12871]
- rbm22 (109518789): pre-mRNA-splicing factor RBM22/SLT11 [K12872]
- bud31 (109527028): bud site selection protein 31 [K12873]
- aqr (109517406): intron-binding protein aquarius [K12874]
- acin1b (109508424): apoptotic chromatin condensation inducer in the nucleus [K12875]
- acin1a (109512778): apoptotic chromatin condensation inducer in the nucleus [K12875]
- rbm8a (109512279): RNA-binding protein 8A [K12876]
- magoh (109516954): protein mago nashi [K12877]
- thoc1 (109521248): THO complex subunit 1 [K12878]
- thoc2 (109512363): THO complex subunit 2 [K12879]
- thoc3 (109516688): THO complex subunit 3 [K12880]
- alyref (109514870): THO complex subunit 4 [K12881]
- 109527530: THO complex subunit 4 [K12881]
- ncbp1 (109524282): nuclear cap-binding protein subunit 1 [K12882]
- ncbp2 (109512755): nuclear cap-binding protein subunit 2 [K12883]
- hnrnpca (109529521): heterogeneous nuclear ribonucleoprotein C1/C2 [K12884]
- rbmx (109511929): heterogeneous nuclear ribonucleoprotein G [K12885]
- hnrnpk (109514174): heterogeneous nuclear ribonucleoprotein K [K12886]
- hnrpkl (109527924): heterogeneous nuclear ribonucleoprotein K [K12886]
- hnrnpm (109522010): heterogeneous nuclear ribonucleoprotein M [K12887]
- hnrnpub (109508149): heterogeneous nuclear ribonucleoprotein U [K12888]
- srsf1a (109510803): serine/arginine-rich splicing factor 1 [K12890]
- 109515689: serine/arginine-rich splicing factor 1 [K12890]
- 109509264: serine/arginine-rich splicing factor 2/8 [K12891]
- srsf2a (109516510): serine/arginine-rich splicing factor 2/8 [K12891]
- srsf3b (109522207): serine/arginine-rich splicing factor 3 [K12892]
- srsf3a (109531446): serine/arginine-rich splicing factor 3 [K12892]
- srsf7a (109529396): serine/arginine-rich splicing factor 7 [K12896]
- 109509714: transformer-2 protein homolog alpha-like [K12897]
- 109515214: transformer-2 protein homolog alpha-like [K12897]
- 109515238: transformer-2 protein homolog alpha-like isoform X1 [K12897]
- 109517372: transformer-2 protein homolog alpha-like [K12897]
- 109508705: serine\/arginine-rich splicing factor 10-like [K12900]
- srsf10a (109515342): serine\/arginine-rich splicing factor 10-like [K12900]
- srsf10 (109516317): serine\/arginine-rich splicing factor 10 [K12900]
- eif4a3 (109527608): eukaryotic initiation factor 4A-III [K13025; EC 5.6.2.7]
- sf1 (109508436): splicing factor 1 [K13095]
- taf15 (109525460): RNA-binding protein FUS [K13098]
- gpkow (109513015): G patch domain and KOW motifs-containing protein [K13101]
- bud13 (109509725): pre-mRNA-splicing factor CWC26 [K13106]
- rbmx2 (109517321): RNA-binding motif protein, X-linked 2 [K13107]
- snip1 (109523564): smad nuclear-interacting protein 1 [K13108]
- thoc5 (109514110): THO complex subunit 5 [K13174]
- thoc6 (109513743): THO complex subunit 6 [K13175]
- 109507726: THO complex subunit 7 [K13176]
- thoc7 (109522608): THO complex subunit 7 [K13176]
- casc3 (109513727): protein CASC3 [K14323]
- srsf9 (109526056): serine/arginine-rich splicing factor 9 [K21123]
- cwc25 (109521763): pre-mRNA-splicing factor CWC25 [K28450]
- 109517239: splicing factor YJU2 [K28527]
